A KEGG organism pathway
Organism: Xylella fastidiosa M12 (Prokaryotes > Bacteria > other Gammaproteobacteria > Xylella)
Projected from a reference pathway through KEGG orthologs, so not all of it need apply to this organism.

Reaction sequence 1:
Step 1: Phosphatidate => CDP-diacylglycerol. CTP + Phosphatidate <=> Diphosphate + CDP-diacylglycerol (R01799, EC 2.7.7.41). Catalysed by phosphatidate cytidylyltransferase: Xfasm12_0360.
Step 2: CDP-diacylglycerol => Phosphatidylserine. CDP-diacylglycerol + L-Serine <=> CMP + Phosphatidylserine (R01800, EC 2.7.8.8). Catalysed by CDP-diacylglycerol---serine O-phosphatidyltransferase: Xfasm12_1796.
Step 3: Phosphatidylserine => Phosphatidylethanolamine. Phosphatidylserine <=> Phosphatidylethanolamine + CO2 (R02055, EC 4.1.1.65). Catalysed by phosphatidylserine decarboxylase: Xfasm12_0718.

Further reactions:
1,2-Diacyl-sn-glycerol => Phosphatidate. ATP + 1,2-Diacyl-sn-glycerol <=> ADP + Phosphatidate (R02240, EC 2.7.1.107). Catalysed by diacylglycerol kinase (ATP): Xfasm12_1506.
sn-Glycerol 3-phosphate <=> Glycerone phosphate. sn-Glycerol 3-phosphate + NAD+ <=> Glycerone phosphate + NADH + H+ (R00842, EC 1.1.1.94). Catalysed by glycerol-3-phosphate dehydrogenase (NAD(P)+): Xfasm12_1221.
sn-Glycerol 3-phosphate <=> Glycerone phosphate. sn-Glycerol 3-phosphate + NADP+ <=> Glycerone phosphate + NADPH + H+ (R00844, EC 1.1.1.94). Catalysed by glycerol-3-phosphate dehydrogenase (NAD(P)+): Xfasm12_1221.
sn-Glycerol 3-phosphate <=> Glycerone phosphate. sn-Glycerol 3-phosphate + FAD <=> Glycerone phosphate + FADH2 (R00848, EC 1.1.5.3). Catalysed by glycerol-3-phosphate dehydrogenase: Xfasm12_1459.
sn-Glycerol 3-phosphate => 1-Acyl-sn-glycerol 3-phosphate. sn-Glycerol 3-phosphate + Acyl-CoA <=> 1-Acyl-sn-glycerol 3-phosphate + CoA (R00851, EC 2.3.1.15). Catalysed by glycerol-3-phosphate O-acyltransferase: Xfasm12_0345.
CDP-diacylglycerol => Phosphatidylglycerophosphate. CDP-diacylglycerol + sn-Glycerol 3-phosphate <=> CMP + Phosphatidylglycerophosphate (R01801, EC 2.7.8.5). Catalysed by CDP-diacylglycerol---glycerol-3-phosphate 3-phosphatidyltransferase: Xfasm12_1317.
Phosphatidylglycerophosphate => Phosphatidylglycerol. Phosphatidylglycerophosphate + H2O <=> Phosphatidylglycerol + Orthophosphate (R02029, EC 3.1.3.27). Catalysed by phosphatidylglycerophosphatase C: Xfasm12_0183.

The pathway described above: Glycerophospholipid metabolism - Xylella fastidiosa M12
KEGG pathway xfm00564
Class: Metabolism > Lipid metabolism

Modules complete in this genome:
Phosphatidylethanolamine (PE) biosynthesis, PA => PS => PE (M00093)
